Organism: Crocodylus porosus. Proteins placed by automatic annotation (unreviewed entries).

Sub-pathway: acetoacetyl-CoA from succinyl-CoA
Step 1 of 1: 3-oxoacid CoA-transferase (EC 2.8.3.5). Genes: OXCT1 (A0A7M4FCW6)
  a 3-oxo acid + succinyl-CoA = a 3-oxoacyl-CoA + succinate [RHEA:24564]
  acetoacetate + succinyl-CoA = acetoacetyl-CoA + succinate [RHEA:25480]

Pathway: succinyl-CoA degradation (ketone metabolism) in Crocodylus porosus.
